Organism: Polymorphospora rubra. Proteins placed by automatic annotation (unreviewed entries).

Sub-pathway: L-glutamate from L-proline
Step 1 of 2: proline dehydrogenase (EC 1.5.5.2). Genes: putA_2 (Prubr_31740, A0A810N362), putA_3 (Prubr_52710, A0A810N5M5)
  L-proline + a quinone = (S)-1-pyrroline-5-carboxylate + a quinol + H(+) [RHEA:23784]
Step 2 of 2: L-glutamate gamma-semialdehyde dehydrogenase (EC 1.2.1.88). Genes: putA_1 (Prubr_13180, A0A810MSX5)
  L-glutamate 5-semialdehyde + NAD(+) + H2O = L-glutamate + NADH + 2 H(+) [RHEA:30235]

Pathway: L-proline degradation into L-glutamate (amino-acid degradation) in Polymorphospora rubra.
